Tetrahydrofolate biosynthesis in Xenorhabdus eapokensis

Class: Cofactor biosynthesis. Proteins placed by automatic annotation (unreviewed entries).

Sub-pathway: 2-amino-4-hydroxy-6-hydroxymethyl-7,8-dihydropteridine diphosphate from 7,8-dihydroneopterin triphosphate
Step 3 of 4: dihydroneopterin aldolase (EC 4.1.2.25); 7,8-dihydroneopterin epimerase (EC 5.1.99.8). Genes: Xedl_02902 (A0A1Q5TMM1)
  7,8-dihydroneopterin = 6-hydroxymethyl-7,8-dihydropterin + glycolaldehyde [RHEA:10540]
  7,8-dihydroneopterin = 7,8-dihydromonapterin [RHEA:45328]

Sub-pathway: 7,8-dihydrofolate from 2-amino-4-hydroxy-6-hydroxymethyl-7,8-dihydropteridine diphosphate and 4-aminobenzoate
Step 1 of 2: dihydropteroate synthase (EC 2.5.1.15). Genes: Xedl_00930 (A0A1Q5TWE7)
  (7,8-dihydropterin-6-yl)methyl diphosphate + 4-aminobenzoate = 7,8-dihydropteroate + diphosphate [RHEA:19949]
Step 2 of 2: tetrahydrofolate synthase (EC 6.3.2.17); dihydrofolate synthase (EC 6.3.2.12). Genes: Xedl_01363 (A0A1Q5TUE1)
  (6S)-5,6,7,8-tetrahydrofolyl-(gamma-L-Glu)(n) + L-glutamate + ATP = (6S)-5,6,7,8-tetrahydrofolyl-(gamma-L-Glu)(n+1) + ADP + phosphate + H(+) [RHEA:10580]
  7,8-dihydropteroate + L-glutamate + ATP = 7,8-dihydrofolate + ADP + phosphate + H(+) [RHEA:23584]
  (6R)-5,10-methylenetetrahydrofolyl-(gamma-L-Glu)(n) + L-glutamate + ATP = (6R)-5,10-methylenetetrahydrofolyl-(gamma-L-Glu)(n+1) + ADP + phosphate + H(+) [RHEA:51912]
  10-formyltetrahydrofolyl-(gamma-L-Glu)(n) + L-glutamate + ATP = 10-formyltetrahydrofolyl-(gamma-L-Glu)(n+1) + ADP + phosphate + H(+) [RHEA:51904]

Sub-pathway: 5,6,7,8-tetrahydrofolate from 7,8-dihydrofolate
Step 1 of 1: dihydrofolate reductase (EC 1.5.1.3). Genes: Xedl_02922 (A0A1Q5TMR3)
  (6S)-5,6,7,8-tetrahydrofolate + NADP(+) = 7,8-dihydrofolate + NADPH + H(+) [RHEA:15009]

Not placed at a step:
Other members. Genes: Xedl_01252 (A0A1Q5TV65)
